# Cell cycle organisation > cytokinesis > endoplasmic reticulum (ER) reorganisation > ER body formation factor (NAIP)

Organism: Cardamine hirsuta
Source: MapMan bin assignment (PLAZA 5.0)

Genes assigned to this bin (3):
- CARHR017000
- CARHR045800
- CARHR222350

Identifier: 13.4.5.4
Parent bin: Cell cycle organisation > cytokinesis > endoplasmic reticulum (ER) reorganisation
